Heme biosynthesis in Fructobacillus americanaquae KI3 B9

Genome GCF_024029775.1 (Bacilli); 2 of 14 orthologous groups present.

- GlnS, Glutamyl-tRNA synthetase (COG0008; EC 6.1.1.17): M3M36_RS03270 (WP_252774378.1, 498 aa)
  tRNA(Glu) + L-glutamate + ATP = L-glutamyl-tRNA(Glu) + AMP + diphosphate
- FldA, Protoporphyrinogen IX dehydrogenase (menaquionone) (COG0716; EC 1.3.5.3): M3M36_RS01645 (WP_252774130.1, 153 aa)
  protoporphyrinogen IX + 3 a quinone = protoporphyrin IX + 3 a quinol
Not found in this genome: HemA (COG0373), HemL (COG0001), HemB (COG0113), HemC (COG0181), HemD (COG1587), HemE (COG0407), HemF (COG0408), HemN (COG0635), HemY (COG1232), HemJ (COG1981), HemH (COG0276), CysG2 (COG1648)
